GMP biosynthesis via salvage pathway in Sagittula stellata E-37

Class: Purine metabolism. Proteins placed by automatic annotation (unreviewed entries).

Sub-pathway: GMP from guanine
Step 1 of 1: hypoxanthine phosphoribosyltransferase (EC 2.4.2.8); xanthine phosphoribosyltransferase (EC 2.4.2.22). Genes: gpt (SSE37_06384, A3K692)
  GMP + diphosphate = guanine + 5-phospho-alpha-D-ribose 1-diphosphate [RHEA:25424]
  IMP + diphosphate = hypoxanthine + 5-phospho-alpha-D-ribose 1-diphosphate [RHEA:17973]
  XMP + diphosphate = xanthine + 5-phospho-alpha-D-ribose 1-diphosphate [RHEA:10800]
